Thiamine metabolism - Sulfurimonas aquatica
KEGG pathway saqt00730
Organism: Sulfurimonas aquatica (Prokaryotes > Bacteria > Campylobacterota > Sulfurimonas)
Genes are placed on KEGG's reference pathway by orthology. The organism may not use every step.
Class: Metabolism > Metabolism of cofactors and vitamins

## Thiamine biosynthesis, prokaryotes, AIR (+ DXP/tyrosine) => TMP/TPP (module M00127, partly present)
Step 1: Sulfur-carrier protein => Adenylyl-[sulfur-carrier protein]. Reaction R07459. No gene is listed for this step.
Step 2: Adenylyl-[sulfur-carrier protein] => Thiocarboxy-[sulfur-carrier protein]. [Enzyme]-S-sulfanylcysteine + Adenylyl-[sulfur-carrier protein] + Reduced acceptor <=> AMP + Thiocarboxy-[sulfur-carrier protein] + [Enzyme]-cysteine + Acceptor (R07461, EC 2.8.1.4). Catalysed by tRNA uracil 4-sulfurtransferase: thiI (GJV85_06370).
Step 3: New starting compound: L-Tyrosine => Iminoglycine. Reaction R10246. No gene is listed for this step.
Step 4: 1-Deoxy-D-xylulose 5-phosphate + Iminoglycine + Thiocarboxy-[sulfur-carrier protein] => 2-[(2R,5Z)-2-Carboxy-4-methylthiazol-5(2H)-ylidene]ethyl phosphate. 1-Deoxy-D-xylulose 5-phosphate + Iminoglycine + Thiocarboxy-[sulfur-carrier protein] <=> 2-[(2R,5Z)-2-Carboxy-4-methylthiazol-5(2H)-ylidene]ethyl phosphate + Sulfur-carrier protein + 2 H2O (R10247, EC 2.8.1.10). Catalysed by thiazole synthase: GJV85_01185.
Step 5: 2-[(2R,5Z)-2-Carboxy-4-methylthiazol-5(2H)-ylidene]ethyl phosphate => 2-(2-Carboxy-4-methylthiazol-5-yl)ethyl phosphate. Reaction R09977. No gene is listed for this step.
Step 6: New starting compound: Aminoimidazole ribotide => 4-Amino-2-methyl-5-(phosphooxymethyl)pyrimidine. Aminoimidazole ribotide + S-Adenosyl-L-methionine <=> 4-Amino-2-methyl-5-(phosphooxymethyl)pyrimidine + 5'-Deoxyadenosine + L-Methionine + Formate + CO (R03472, EC 4.1.99.17). Catalysed by phosphomethylpyrimidine synthase: thiC (GJV85_04640).
Step 7: 4-Amino-2-methyl-5-(phosphooxymethyl)pyrimidine => 4-Amino-5-hydroxymethyl-2-methylpyrimidine diphosphate. ATP + 4-Amino-2-methyl-5-(phosphooxymethyl)pyrimidine <=> ADP + 4-Amino-5-hydroxymethyl-2-methylpyrimidine diphosphate (R04509, EC 2.7.4.7). Catalysed by hydroxymethylpyrimidine/phosphomethylpyrimidine kinase: thiD (GJV85_08575).
Step 8: 4-Amino-5-hydroxymethyl-2-methylpyrimidine diphosphate + 2-(2-Carboxy-4-methylthiazol-5-yl)ethyl phosphate => Thiamin monophosphate. 4-Amino-5-hydroxymethyl-2-methylpyrimidine diphosphate + 2-(2-Carboxy-4-methylthiazol-5-yl)ethyl phosphate <=> Thiamin monophosphate + Diphosphate + CO2 (R10712, EC 2.5.1.3). Catalysed by thiamine-phosphate pyrophosphorylase: GJV85_05575, GJV85_07025, thiE (GJV85_08580).
Step 9: Thiamin monophosphate => Thiamin diphosphate. ATP + Thiamin monophosphate <=> ADP + Thiamin diphosphate (R00617, EC 2.7.4.16). Catalysed by thiamine-monophosphate kinase: GJV85_08440.

## Thiamine salvage pathway, HMP/HET => TMP (module M00899, partly present)
Step 1: 5-(2-Hydroxyethyl)-4-methylthiazole => 4-Methyl-5-(2-phosphooxyethyl)thiazole. Reaction R04448. No gene is listed for this step.
Step 2: New starting compound: 4-Amino-5-hydroxymethyl-2-methylpyrimidine => 4-Amino-2-methyl-5-(phosphooxymethyl)pyrimidine. ATP + 4-Amino-5-hydroxymethyl-2-methylpyrimidine <=> ADP + 4-Amino-2-methyl-5-(phosphooxymethyl)pyrimidine (R03471, EC 2.7.1.49). Catalysed by hydroxymethylpyrimidine/phosphomethylpyrimidine kinase: thiD.
Step 3: 4-Amino-2-methyl-5-(phosphooxymethyl)pyrimidine => 4-Amino-5-hydroxymethyl-2-methylpyrimidine diphosphate. Reaction R04509 (thiD), as in step 7 of module M00127.
Step 4: 4-Amino-5-hydroxymethyl-2-methylpyrimidine diphosphate + 4-Methyl-5-(2-phosphooxyethyl)thiazole => Thiamin monophosphate. 4-Amino-5-hydroxymethyl-2-methylpyrimidine diphosphate + 4-Methyl-5-(2-phosphooxyethyl)thiazole <=> Diphosphate + Thiamin monophosphate (R03223, EC 2.5.1.3). Catalysed by thiamine-phosphate pyrophosphorylase: GJV85_05575, GJV85_07025, thiE.

## Further reactions
  Thiamin diphosphate => Thiamin triphosphate. Thiamin diphosphate + ADP <=> Thiamin triphosphate + AMP (R11319, EC 2.7.4.3). Catalysed by adenylate kinase: GJV85_06345, GJV85_06360.
  Thiamine => 4-Amino-5-hydroxymethyl-2-methylpyrimidine + 5-(2-Hydroxyethyl)-4-methylthiazole. Thiamine + H2O <=> 4-Amino-5-hydroxymethyl-2-methylpyrimidine + 5-(2-Hydroxyethyl)-4-methylthiazole + H+ (R02133, EC 3.5.99.2). Catalysed by thiaminase (transcriptional activator TenA): tenA (GJV85_00090).
  4-Amino-5-aminomethyl-2-methylpyrimidine => 4-Amino-5-hydroxymethyl-2-methylpyrimidine. 4-Amino-5-aminomethyl-2-methylpyrimidine + H2O <=> 4-Amino-5-hydroxymethyl-2-methylpyrimidine + Ammonia (R09993, EC 3.5.99.2). Catalysed by thiaminase (transcriptional activator TenA): tenA.
  D-Glyceraldehyde 3-phosphate + Pyruvate => 1-Deoxy-D-xylulose 5-phosphate. Pyruvate + D-Glyceraldehyde 3-phosphate <=> 1-Deoxy-D-xylulose 5-phosphate + CO2 (R05636, EC 2.2.1.7). Catalysed by 1-deoxy-D-xylulose-5-phosphate synthase: GJV85_10120.
  [Enzyme]-cysteine + L-Cysteine => [Enzyme]-S-sulfanylcysteine. [Enzyme]-cysteine + L-Cysteine <=> [Enzyme]-S-sulfanylcysteine + L-Alanine (R07460, EC 2.8.1.7). Catalysed by cysteine desulfurase: nifS (GJV85_12725).

## Compounds on the reference map, across all species
NAD+; Pyridoxal phosphate; Pyruvate; Glycine; Thiamin diphosphate; L-Tyrosine; L-Cysteine; D-Glyceraldehyde 3-phosphate; Thiamine; Thiamin monophosphate; 4-Amino-5-hydroxymethyl-2-methylpyrimidine; Thiamine acetic acid; Thiamin triphosphate; Aminoimidazole ribotide; 5-(2-Hydroxyethyl)-4-methylthiazole; 4-Methyl-5-(2-phosphooxyethyl)thiazole; 4-Amino-2-methyl-5-(phosphooxymethyl)pyrimidine; 4-Amino-5-hydroxymethyl-2-methylpyrimidine diphosphate; Thiamine aldehyde; 1-Deoxy-D-xylulose 5-phosphate; Iminoglycine; Sulfur-carrier protein; [Enzyme]-cysteine; [Enzyme]-S-sulfanylcysteine; Adenylyl-[sulfur-carrier protein]; Thiocarboxy-[sulfur-carrier protein]; N-Formyl-4-amino-5-aminomethyl-2-methylpyrimidine; 2-[(2R,5Z)-2-Carboxy-4-methylthiazol-5(2H)-ylidene]ethyl phosphate; 2-(2-Carboxy-4-methylthiazol-5-yl)ethyl phosphate; 4-Amino-5-aminomethyl-2-methylpyrimidine; ADP-5-ethyl-4-methylthiazole-2-carboxylate

## Related pathways
  Glycolysis / Gluconeogenesis; Purine metabolism; Glycine, serine and threonine metabolism; Cysteine and methionine metabolism; Phenylalanine, tyrosine and tryptophan biosynthesis; Vitamin B6 metabolism
